Menaquinone biosynthesis in Oceanithermus profundus DSM 14977

Class: Quinol/quinone metabolism. Proteins placed by automatic annotation (unreviewed entries).

Sub-pathway: menaquinol from 1,4-dihydroxy-2-naphthoate
Step 2 of 2: demethylmenaquinone methyltransferase (EC 2.1.1.163). Genes: menG (Ocepr_0305, E4U6M7)
  a 2-demethylmenaquinol + S-adenosyl-L-methionine = a menaquinol + S-adenosyl-L-homocysteine + H(+) [RHEA:42640]

Not placed at a step:
Member: futalosine hydrolase (EC 3.2.2.26). Genes: mqnB (Ocepr_2008, E4U547)
  futalosine + H2O = dehypoxanthine futalosine + hypoxanthine [RHEA:25904]
Member: aminodeoxyfutalosine synthase (EC 2.5.1.120). Genes: mqnE (Ocepr_1306, E4U8T3)
  3-[(1-carboxyvinyl)-oxy]benzoate + S-adenosyl-L-methionine + H2O = 6-amino-6-deoxyfutalosine + hydrogencarbonate + L-methionine + H(+) [RHEA:33075]
Member: cyclic dehypoxanthinyl futalosine synthase (EC 1.21.98.1). Genes: mqnC (Ocepr_1072, E4U7T0)
  dehypoxanthine futalosine + S-adenosyl-L-methionine = cyclic dehypoxanthinylfutalosinate + 5'-deoxyadenosine + L-methionine + H(+) [RHEA:33083]
Member: 5,8-dihydroxy-2-naphthoate synthase (EC 4.1.99.29). Genes: mqnD (Ocepr_0314, E4U6N6)
  cyclic dehypoxanthinylfutalosinate = 1,4-dihydroxy-6-naphthoate + dihydroxyacetone [RHEA:33087]
Member: chorismate dehydratase (EC 4.2.1.151). Genes: mqnA (Ocepr_1307, E4U8T4)
  chorismate = 3-[(1-carboxyvinyl)-oxy]benzoate + H2O [RHEA:40051]
Other members. Genes: Ocepr_1107 (E4U7W5)
